Type II secretion/Type IV pili in Ferroglobus placidus DSM 10642

Genome GCF_000025505.1 (Euryarchaeota); 1 of 27 orthologous groups present.

- GspO, Type II secretion system/type IV prepilin peptidase GspO/PulO/PilD (COG1989): FERP_RS00300 (WP_012964600.1, 235 aa)
Not found in this genome: EpsS (COG6003), FimT (COG4970), GspC (COG3031), GspD (COG1450), GspE (COG2804), GspF (COG1459), GspL (COG4972), GspM (COG3166), GspN (COG6001), GspO (COG2165), GspS (COG6002), ComE (COG4796), PulJ (COG4795), PilO (COG3167), FimV (COG3170), PilA (COG4969), PilE (COG4968), PilF (COG3063), PilJ (COG6004), PilT (COG2805), PilV (COG4967), PilW (COG4966), PilX (COG4726), PilY1 (COG3419), PilX2 (COG6006), PilY2 (COG6005)
